Pathway: Aminobenzoate degradation - Sphingobium fuliginis KK22
KEGG pathway sbar00627
Organism: Sphingobium fuliginis KK22 (Prokaryotes > Bacteria > Alphaproteobacteria > Sphingobium)
Projected from a reference pathway through KEGG orthologs, so not all of it need apply to this organism.
Class: Metabolism > Xenobiotics biodegradation and metabolism

[Reactions]
  Anthranilate => Catechol. Anthranilate + Oxygen + NADH + H+ <=> Catechol + Ammonia + CO2 + NAD+ (R00823, EC 1.14.12.1). Catalysed by anthranilate 1,2-dioxygenase large subunit: H5V43_22260, H5V43_22295, H5V43_22425; anthranilate 1,2-dioxygenase small subunit: H5V43_22265, H5V43_22300.
  Anthranilate => Catechol. Anthranilate + Oxygen + NADPH + H+ <=> Catechol + Ammonia + CO2 + NADP+ (R00825, EC 1.14.12.1). Catalysed by anthranilate 1,2-dioxygenase large subunit: H5V43_22260, H5V43_22295, H5V43_22425; anthranilate 1,2-dioxygenase small subunit: H5V43_22265, H5V43_22300.
  Benzoyl phosphate => Benzoate. Benzoyl phosphate + H2O <=> Benzoate + Orthophosphate (R01421, EC 3.6.1.7). Catalysed by acylphosphatase: H5V43_05735.
  4-Hydroxy-3-methoxy-benzaldehyde => Vanillate. 4-Hydroxy-3-methoxy-benzaldehyde + NAD+ + H2O <=> Vanillate + NADH + H+ (R05699, EC 1.2.1.67). Catalysed by vanillin dehydrogenase: H5V43_22220.
  Vanillate => 3,4-Dihydroxybenzoate. Vanillate + Tetrahydrofolate <=> 3,4-Dihydroxybenzoate + 5-Methyltetrahydrofolate (R10136, EC 2.1.1.341). Catalysed by vanillate/3-O-methylgallate O-demethylase: H5V43_17545.
  2-Aminophenol => 2-Aminomuconate semialdehyde. 2-Aminophenol + Oxygen <=> 2-Aminomuconate semialdehyde (R05405, EC 1.13.11.74). Catalysed by 2-aminophenol/2-amino-5-chlorophenol 1,6-dioxygenase subunit alpha: H5V43_15195; 2-aminophenol/2-amino-5-chlorophenol 1,6-dioxygenase subunit beta: H5V43_15190.
  Phenol => 4-Hydroxybenzoate. 4-Hydroxybenzoate <=> Phenol + CO2 (R01238, EC 4.1.1.61). Catalysed by vanillate/4-hydroxybenzoate decarboxylase subunit C: H5V43_22215; flavin prenyltransferase: H5V43_22235; vanillate/4-hydroxybenzoate decarboxylase subunit D: H5V43_22210.
  Nitrobenzene => Catechol. Nitrobenzene + Oxygen + NADH + H+ <=> Catechol + Nitrite + NAD+ (R07706, EC 1.14.12.23). Catalysed by naphthalene 1,2-dioxygenase subunit alpha: H5V43_22625.
  Crotonoyl-CoA => (S)-3-Hydroxybutanoyl-CoA. (S)-3-Hydroxybutanoyl-CoA <=> Crotonoyl-CoA + H2O (R03026, EC 4.2.1.17). Catalysed by enoyl-CoA hydratase: H5V43_06790.
  3-O-Methylgallate => Gallate. 3-O-Methylgallate + Tetrahydrofolate <=> Gallate + 5-Methyltetrahydrofolate (R09271, EC 2.1.1.341). Catalysed by vanillate/3-O-methylgallate O-demethylase: H5V43_17545.
  5-Carboxyvanillic acid => Vanillate. 5-Carboxyvanillic acid <=> Vanillate + CO2 (R09278). Catalysed by 5-carboxyvanillate decarboxylase: H5V43_09735.
